Pseudomonas sp. R4-35-07
========================

Carbohydrate-active enzymes of this genome, by CAZy family (locus or protein name [GenBank protein]).
Taxonomy ID: 658643
Lineage: cellular organisms; Bacteria; Pseudomonadati; Pseudomonadota; Gammaproteobacteria; Pseudomonadales; Pseudomonadaceae; Pseudomonas; unclassified Pseudomonas
Glycoside Hydrolases (GH) in 36 proteins; GlycosylTransferases (GT) in 38 proteins; Polysaccharide Lyases (PL) in 2 proteins; Carbohydrate Esterases (CE) in 4 proteins; Carbohydrate-Binding Modules (CBM) in 7 proteins

GH1
  C4J89_2019 [AZF31494.1]
GH3
  C4J89_1507 [AZF30996.1]
  C4J89_1382 [AZF30873.1]
GH13
  C4J89_2887 [AZF32361.1]
  C4J89_3057 [AZF32530.1]
  C4J89_2924 [AZF32397.1]
  C4J89_3058 [AZF32531.1]
GH15
  C4J89_1887 [AZF31363.1]
GH17
  C4J89_1740 [AZF31229.1]
GH17+GT2
  C4J89_1245 [AZF30736.1]
GH19
  C4J89_1182 [AZF30673.1]
GH23
  C4J89_1494 [AZF30983.1]
  C4J89_2130 (fragment) [AZF31605.1]
  C4J89_3866 [AZF33324.1]
  C4J89_1643 [AZF31132.1]
  C4J89_4327 [AZF33772.1]
GH23+CBM50+CBM50
  C4J89_2596 [AZF32071.1]
GH39
  C4J89_1877 [AZF31353.1]
GH50
  C4J89_1311 [AZF30802.1]
GH68
  C4J89_2180 [AZF31655.1]
GH73
  C4J89_3724 [AZF33182.1]
GH77
  C4J89_2923 [AZF32396.1]
GH102
  C4J89_0389 [AZF29894.1]
GH103
  C4J89_4681 [AZF34118.1]
  C4J89_4688 [AZF34125.1]
GH186
  C4J89_0381 [AZF29886.1]
  C4J89_1204 [AZF30695.1]
GHnc
  C4J89_2458 [AZF31933.1]
  C4J89_2033 [AZF31508.1]
  C4J89_1952 [AZF31428.1]
  C4J89_3996 [AZF33453.1]
  C4J89_4687 [AZF34124.1]
GT2
  C4J89_0484 [AZF29989.1]
  C4J89_0382 [AZF29887.1]
  C4J89_0163 [AZF29671.1]
  C4J89_1881 [AZF31357.1]
  C4J89_1617 [AZF31106.1]
  C4J89_2801 [AZF32276.1]
  C4J89_0440 [AZF29945.1]
  C4J89_2930 [AZF32403.1]
  C4J89_0998 [AZF30489.1]
GT4
  C4J89_2017 [AZF31492.1]
  C4J89_0473 [AZF29978.1]
  C4J89_4231 [AZF33678.1]
  C4J89_1618 [AZF31107.1]
  C4J89_1878 [AZF31354.1]
  C4J89_1875 [AZF31351.1]
  C4J89_1619 [AZF31108.1]
  C4J89_0483 [AZF29988.1]
  C4J89_1876 [AZF31352.1]
  C4J89_4435 [AZF33879.1]
GT5
  C4J89_2921 [AZF32394.1]
GT9
  C4J89_0472 [AZF29977.1]
  C4J89_0471 [AZF29976.1]
GT19
  C4J89_1270 [AZF30761.1]
GT28
  C4J89_0960 [AZF30451.1]
GT30
  C4J89_0494 [AZF29999.1]
GT35
  C4J89_0361 [AZF29866.1]
GT51
  C4J89_0632 [AZF30135.1]
  C4J89_4967 [AZF34394.1]
  C4J89_5061 [AZF34488.1]
  C4J89_4498 [AZF33937.1]
GT83
  C4J89_3398 [AZF32866.1]
  C4J89_2804 [AZF32279.1]
GT104
  C4J89_1667 [AZF31156.1]
GT119
  C4J89_0959 [AZF30450.1]
  C4J89_4689 [AZF34126.1]
GT121
  C4J89_0485 [AZF29990.1]
GTnc
  C4J89_2295 [AZF31770.1]
PL5
  C4J89_0992 [AZF30483.1]
PL7
  C4J89_0402 [AZF29907.1]
CE4
  C4J89_3635 [AZF33093.1]
CE4+GH153
  C4J89_0162 [AZF29670.1]
CE9
  C4J89_4321 [AZF33766.1]
CE11
  C4J89_0966 [AZF30457.1]
CBM48+GH13
  C4J89_3056 [AZF32529.1]
  C4J89_2922 [AZF32395.1]
  C4J89_2926 [AZF32399.1]
CBM50
  C4J89_0524 [AZF30029.1]
  C4J89_0280 [AZF29787.1]
  C4J89_1288 [AZF30779.1]